Lipid metabolism > lipid trafficking > endoplasmic reticulum-plastid lipid transfer > phospholipid transverse translocation > phospholipid scramblase
Fragaria vesca, MapMan bin assignment (PLAZA 5.0)

Identifier: 5.8.2.1.2
Parent bin: Lipid metabolism > lipid trafficking > endoplasmic reticulum-plastid lipid transfer > phospholipid transverse translocation

Genes assigned to this bin (3):
- FvH4_7g33590
- FvH4_7g33592
- FvH4_7g33593
